Organism: Solanum lycopersicum
Source: MapMan bin assignment (MapMan store resource 539)

Glutamine synthetase activities (4):
- GS1 (glutamine synthetase)
- GS2 (glutamine synthetase)
- gts1 (glutamine synthetase cytosolic isozyme 1-1)
- LOC101261030 (glutamine synthetase-like)

Glutamate synthase activities (2):
LOC101246028, LOC101254281

MapMan bin: Nutrient uptake > nitrogen assimilation > ammonium assimilation
Identifier: 25.1.4
Parent bin: Nutrient uptake > nitrogen assimilation
Child terms with annotated genes: Nutrient uptake > nitrogen assimilation > ammonium assimilation > glutamine synthetase activities (4); Nutrient uptake > nitrogen assimilation > ammonium assimilation > glutamate synthase activities (2)
